CDP-diacylglycerol biosynthesis in Kalanchoe fedtschenkoi

Class: Phospholipid metabolism. Proteins placed by automatic annotation (unreviewed entries).

Sub-pathway: CDP-diacylglycerol from sn-glycerol 3-phosphate
Step 1 of 3: glycerol-3-phosphate 1-O-acyltransferase (EC 2.3.1.15). Genes: Kaladp0071s0374.v1.1 (A0A7N1A1G5)
  sn-glycerol 3-phosphate + an acyl-CoA = a 1-acyl-sn-glycero-3-phosphate + CoA [RHEA:15325]
Step 2 of 3: 1-acylglycerol-3-phosphate O-acyltransferase (EC 2.3.1.51). Genes: Kaladp0011s0785.v1.1 (A0A7N0RIF8), Kaladp0018s0167.v1.1 (A0A7N0T251), Kaladp0032s0019.v1.1 (A0A7N0TC23), Kaladp0076s0182.v1.1 (A0A7N0UMF1), Kaladp0024s0607.v1.1 (A0A7N0ZSL2)
  a 1-acyl-sn-glycero-3-phosphate + an acyl-CoA = a 1,2-diacyl-sn-glycero-3-phosphate + CoA [RHEA:19709]
Step 3 of 3: phosphatidate cytidylyltransferase (EC 2.7.7.41). Genes: Kaladp0093s0081.v1.1 (A0A7N0UZA9), Kaladp0538s0027.v1.1 (A0A7N0VE19), Kaladp0060s0411.v1.1 (A0A7N1A1H5)
  a 1,2-diacyl-sn-glycero-3-phosphate + CTP + H(+) = a CDP-1,2-diacyl-sn-glycerol + diphosphate [RHEA:16229]

Not placed at a step:
Other members. Genes: Kaladp0071s0455.v1.1 (A0A7N0UKJ6), Kaladp0515s0069.v1.1 (A0A7N0VAR2), Kaladp0515s0078.v1.1 (A0A7N0VC64), Kaladp0769s0001.v1.1 (A0A7N0VF87)
